Protoheme biosynthesis in Edwardsiella tarda FL6-60

Class: Porphyrin-containing compound metabolism. Proteins placed by automatic annotation (unreviewed entries).

Sub-pathway: protoheme from protoporphyrin-IX
Step 1 of 1: protoporphyrin ferrochelatase (EC 4.98.1.1); coproporphyrin ferrochelatase (EC 4.99.1.9). Genes: hemH (ETAF_0956, A0A0H3DRA8)
  heme b + 2 H(+) = protoporphyrin IX + Fe(2+) [RHEA:22584]
  Fe-coproporphyrin III + 2 H(+) = coproporphyrin III + Fe(2+) [RHEA:49572]

Not placed at a step:
Other members. Genes: ETAF_0087 (A0A0H3DNW5)
